Organism: Legionella erythra. Proteins placed by automatic annotation (unreviewed entries).

Sub-pathway: (R)-lactate from methylglyoxal
Step 2 of 2: hydroxyacylglutathione hydrolase (EC 3.1.2.6). Genes: gloB (Lery_1375, A0A0W0TPL6)
  an S-(2-hydroxyacyl)glutathione + H2O = a 2-hydroxy carboxylate + glutathione + H(+) [RHEA:21864]

Pathway: methylglyoxal degradation (secondary metabolite metabolism) in Legionella erythra.
